A KEGG organism pathway
Organism: Streptococcus sobrinus (Prokaryotes > Bacteria > Bacilli > Streptococcus)
The steps and any description are KEGG's general ones. This genome's genes are matched to them by orthology.

## Reactions
Acetoacetyl-CoA + Acetyl-CoA => (S)-3-Hydroxy-3-methylglutaryl-CoA. (S)-3-Hydroxy-3-methylglutaryl-CoA + CoA <=> Acetyl-CoA + H2O + Acetoacetyl-CoA (R01978, EC 2.3.3.10). Catalysed by hydroxymethylglutaryl-CoA synthase: DK181_05750.
Succinate semialdehyde => Succinate. Succinate semialdehyde + NAD+ + H2O <=> Succinate + NADH + H+ (R00713, EC 1.2.1.16). Catalysed by succinate-semialdehyde dehydrogenase / glutarate-semialdehyde dehydrogenase: DK181_00405.
Succinate semialdehyde => Succinate. Succinate semialdehyde + NADP+ + H2O <=> Succinate + NADPH + H+ (R00714, EC 1.2.1.16, 1.2.1.79). Catalysed by succinate-semialdehyde dehydrogenase / glutarate-semialdehyde dehydrogenase: DK181_00405.
Pyruvate => Acetyl-CoA. Acetyl-CoA + Formate <=> CoA + Pyruvate (R00212, EC 2.3.1.54). Catalysed by formate C-acetyltransferase: pflB (DK181_01885).
Pyruvate => (S)-2-Acetolactate. (S)-2-Acetolactate + CO2 <=> 2 Pyruvate (R00226, EC 2.2.1.6). Catalysed by acetolactate synthase I/II/III large subunit: DK181_01075, DK181_04290; acetolactate synthase I/III small subunit: DK181_01080.
(S)-2-Acetolactate => (R)-Acetoin. (S)-2-Acetolactate <=> (R)-Acetoin + CO2 (R02948, EC 4.1.1.5). Catalysed by acetolactate decarboxylase: budA (DK181_04295).
(R)-Acetoin <=> (R,R)-Butane-2,3-diol. (R,R)-Butane-2,3-diol + NAD+ <=> (R)-Acetoin + NADH + H+ (R02946, EC 1.1.1.4). Catalysed by meso-butanediol dehydrogenase / (S,S)-butanediol dehydrogenase / diacetyl reductase: DK181_00555.
Diacetyl => (R)-Acetoin. (R)-Acetoin + NAD+ <=> Diacetyl + NADH + H+ (R02855, EC 1.1.1.303). Catalysed by meso-butanediol dehydrogenase / (S,S)-butanediol dehydrogenase / diacetyl reductase: DK181_00555.
Diacetyl => (S)-Acetoin. Diacetyl + NADH + H+ <=> (S)-Acetoin + NAD+ (R09078, EC 1.1.1.304). Catalysed by meso-butanediol dehydrogenase / (S,S)-butanediol dehydrogenase / diacetyl reductase: DK181_00555.
(S)-Acetoin <=> (S,S)-Butane-2,3-diol. (S,S)-Butane-2,3-diol + NAD+ <=> (S)-Acetoin + NADH + H+ (R03707, EC 1.1.1.76). Catalysed by meso-butanediol dehydrogenase / (S,S)-butanediol dehydrogenase / diacetyl reductase: DK181_00555.
Butanal => Butanoyl-CoA. Butanal + CoA + NAD+ <=> Butanoyl-CoA + NADH + H+ (R01172, EC 1.2.1.10). Catalysed by acetaldehyde dehydrogenase / alcohol dehydrogenase: DK181_09385.
meso-2,3-Butanediol <=> (R)-Acetoin. meso-2,3-Butanediol + NAD+ <=> (R)-Acetoin + NADH + H+ (R10505, EC 1.1.1.-). Catalysed by meso-butanediol dehydrogenase / (S,S)-butanediol dehydrogenase / diacetyl reductase: DK181_00555.

This pathway is Butanoate metabolism - Streptococcus sobrinus.
KEGG pathway ssob00650
Class: Metabolism > Carbohydrate metabolism
